# Lipopolysaccharide biosynthesis - Limnochorda pilosa
KEGG pathway lpil00540
Organism: Limnochorda pilosa (Prokaryotes > Bacteria > other Bacillota > Limnochorda)
Derived from the reference map by orthology, which does not show that the pathway is active here.
Class: Metabolism > Glycan biosynthesis and metabolism

Lipopolysaccharide (LPS) is the major component of the outer membrane of Gram-negative bacteria consisting of three domains: a hydrophobic anchor called lipid A, a non-repeating core oligosaccharide (OS) and a repetitive glycan polymer called O-antigen or O-polysaccharide (O-PS). The enzymes for the biosynthesis of lipid A are well conserved among Gram-negative bacterial species. The core OS connecting lipid A with O-antigen is divided into inner and outer parts. Five core types, K-12 and R1-R4, are identified in Escherichia coli, with the common inner part composed of Kdo (ketodeoxyoctulosonic acid) and Hep (heptose) residues and the outer part made of various sugar residues. O-antigen is the most variable part used for serotyping of pathogenic Escherichia coli, where about 170 types are known. All three domains are involved in toxicity, pathogenicity, antimicrobial resistance and other activities.

## KDO2-lipid A biosynthesis, Raetz pathway, LpxL-LpxM type (module M00060, partly present)
Step 1: UDP-N-acetyl-alpha-D-glucosamine => UDP-3-O-(3-hydroxytetradecanoyl)-N-acetylglucosamine. (3R)-3-Hydroxytetradecanoyl-[acyl-carrier protein] + UDP-N-acetyl-alpha-D-glucosamine <=> Acyl-carrier protein + UDP-3-O-(3-hydroxytetradecanoyl)-N-acetylglucosamine (R04567, EC 2.3.1.129). Catalysed by UDP-N-acetylglucosamine acyltransferase: LIP_3063.
Step 2: UDP-3-O-(3-hydroxytetradecanoyl)-N-acetylglucosamine => UDP-3-O-(3-hydroxytetradecanoyl)-D-glucosamine. UDP-3-O-(3-hydroxytetradecanoyl)-N-acetylglucosamine + H2O <=> UDP-3-O-(3-hydroxytetradecanoyl)-D-glucosamine + Acetate (R04587, EC 3.5.1.108). Catalysed by UDP-3-O-[3-hydroxymyristoyl] N-acetylglucosamine deacetylase: LIP_3065.
Step 3: UDP-3-O-(3-hydroxytetradecanoyl)-D-glucosamine => UDP-2,3-bis(3-hydroxytetradecanoyl)glucosamine. UDP-3-O-(3-hydroxytetradecanoyl)-D-glucosamine + (3R)-3-Hydroxytetradecanoyl-[acyl-carrier protein] <=> UDP-2,3-bis(3-hydroxytetradecanoyl)glucosamine + Acyl-carrier protein (R04550, EC 2.3.1.191). Catalysed by UDP-3-O-[3-hydroxymyristoyl] glucosamine N-acyltransferase: LIP_3069.
Step 4: UDP-2,3-bis(3-hydroxytetradecanoyl)glucosamine => Lipid X. UDP-2,3-bis(3-hydroxytetradecanoyl)glucosamine + H2O <=> UMP + Lipid X (R04549, EC 3.6.1.54). Catalysed by UDP-2,3-diacylglucosamine hydrolase: LIP_3062.
Step 5: UDP-2,3-bis(3-hydroxytetradecanoyl)glucosamine + Lipid X => Lipid A disaccharide. UDP-2,3-bis(3-hydroxytetradecanoyl)glucosamine + Lipid X <=> UDP + Lipid A disaccharide (R04606, EC 2.4.1.182). Catalysed by lipid-A-disaccharide synthase: LIP_3061.
Step 6: Lipid A disaccharide => 2,3,2'3'-Tetrakis(3-hydroxytetradecanoyl)-D-glucosaminyl-1,6-beta-D-glucosamine 1,4'-bisphosphate. Reaction R04657. No gene is listed for this step.
Step 7: 2,3,2'3'-Tetrakis(3-hydroxytetradecanoyl)-D-glucosaminyl-1,6-beta-D-glucosamine 1,4'-bisphosphate => 3-Deoxy-D-manno-octulosonyl-lipid IV(A). Reaction R04658. No gene is listed for this step.
Step 8: 3-Deoxy-D-manno-octulosonyl-lipid IV(A) => KDO2-lipid IVA. Reaction R05074. No gene is listed for this step.
Step 9: KDO2-lipid IVA => Lauroyl-KDO2-lipid IV(A). Reaction R05146. No gene is listed for this step.
Step 10: Lauroyl-KDO2-lipid IV(A) => KDO2-lipid A. Reaction R05075. No gene is listed for this step.

## Further reactions
* D-glycero-beta-D-manno-Heptose 7-phosphate => D-glycero-beta-D-manno-Heptose 1,7-bisphosphate. ATP + D-glycero-beta-D-manno-Heptose 7-phosphate <=> ADP + D-glycero-beta-D-manno-Heptose 1,7-bisphosphate (R05646, EC 2.7.1.167). Catalysed by D-glycero-beta-D-manno-heptose-7-phosphate kinase: LIP_1169.

## Other genes on the map
* LIP_1171: glycosyl transferase family protein [K02849; EC 2.4.99.25]
